Organism: Castellaniella defragrans 65Phen. Proteins placed by automatic annotation (unreviewed entries).

Sub-pathway: L-cysteine from L-serine
Step 2 of 2: cysteine synthase (EC 2.5.1.47). Genes: BN940_07216 (W8X8Z0)
  O-acetyl-L-serine + hydrogen sulfide = L-cysteine + acetate [RHEA:14829]

Pathway: L-cysteine biosynthesis (amino-acid biosynthesis) in Castellaniella defragrans 65Phen.
